Glyoxylate cycle in Tolypocladium ophioglossoides CBS 100239

Class: Carbohydrate metabolism. Proteins placed by automatic annotation (unreviewed entries).

Sub-pathway: (S)-malate from isocitrate
Step 2 of 2: malate synthase (EC 2.3.3.9). Genes: TOPH_07986 (A0A0L0MZN2)
  glyoxylate + acetyl-CoA + H2O = (S)-malate + CoA + H(+) [RHEA:18181]
